Pathway: Purine metabolism - Alistipes finegoldii
KEGG pathway afd00230
Organism: Alistipes finegoldii (Prokaryotes > Bacteria > Bacteroidota > Alistipes)
Genes are placed on KEGG's reference pathway by orthology. The organism may not use every step.
Class: Metabolism > Nucleotide metabolism

De novo purine biosynthesis, PRPP + glutamine => IMP (module M00048, complete in this genome)
Step 1: 5-Phospho-alpha-D-ribose 1-diphosphate + L-Glutamine => 5-Phosphoribosylamine. 5-Phosphoribosylamine + Diphosphate + L-Glutamate <=> L-Glutamine + 5-Phospho-alpha-D-ribose 1-diphosphate + H2O (R01072, EC 2.4.2.14). Catalysed by amidophosphoribosyltransferase: Alfi_2327.
Step 2: 5-Phosphoribosylamine => 5'-Phosphoribosylglycinamide. ATP + 5-Phosphoribosylamine + Glycine <=> ADP + Orthophosphate + 5'-Phosphoribosylglycinamide (R04144, EC 6.3.4.13). Catalysed by phosphoribosylamine---glycine ligase: Alfi_2332.
Step 3: 5'-Phosphoribosylglycinamide => 5'-Phosphoribosyl-N-formylglycinamide. 10-Formyltetrahydrofolate + 5'-Phosphoribosylglycinamide <=> Tetrahydrofolate + 5'-Phosphoribosyl-N-formylglycinamide (R04325, EC 2.1.2.2). Catalysed by phosphoribosylglycinamide formyltransferase 1: Alfi_2329. Alternatively: Formate + ATP + 5'-Phosphoribosylglycinamide <=> ADP + Orthophosphate + 5'-Phosphoribosyl-N-formylglycinamide (R06974, EC 6.3.1.21). Catalysed by phosphoribosylglycinamide formyltransferase 2: Alfi_3048.
Step 4: 5'-Phosphoribosyl-N-formylglycinamide => 2-(Formamido)-N1-(5'-phosphoribosyl)acetamidine. ATP + 5'-Phosphoribosyl-N-formylglycinamide + L-Glutamine + H2O <=> ADP + Orthophosphate + 2-(Formamido)-N1-(5'-phosphoribosyl)acetamidine + L-Glutamate (R04463, EC 6.3.5.3). Catalysed by phosphoribosylformylglycinamidine synthase: Alfi_2324.
Step 5: 2-(Formamido)-N1-(5'-phosphoribosyl)acetamidine => Aminoimidazole ribotide. ATP + 2-(Formamido)-N1-(5'-phosphoribosyl)acetamidine <=> ADP + Orthophosphate + Aminoimidazole ribotide (R04208, EC 6.3.3.1). Catalysed by phosphoribosylformylglycinamidine cyclo-ligase: Alfi_2328.
Step 6: Aminoimidazole ribotide => 5-Carboxyamino-1-(5-phospho-D-ribosyl)imidazole. ATP + Aminoimidazole ribotide + HCO3- <=> ADP + Orthophosphate + 5-Carboxyamino-1-(5-phospho-D-ribosyl)imidazole (R07404, EC 6.3.4.18). Catalysed by 5-(carboxyamino)imidazole ribonucleotide synthase: Alfi_2323.
Step 7: 5-Carboxyamino-1-(5-phospho-D-ribosyl)imidazole <=> 1-(5-Phospho-D-ribosyl)-5-amino-4-imidazolecarboxylate (R07405, EC 5.4.99.18). Catalysed by 5-(carboxyamino)imidazole ribonucleotide mutase: Alfi_2322.
Step 8: 1-(5-Phospho-D-ribosyl)-5-amino-4-imidazolecarboxylate <=> 1-(5'-Phosphoribosyl)-5-amino-4-(N-succinocarboxamide)-imidazole. ATP + 1-(5-Phospho-D-ribosyl)-5-amino-4-imidazolecarboxylate + L-Aspartate <=> ADP + Orthophosphate + 1-(5'-Phosphoribosyl)-5-amino-4-(N-succinocarboxamide)-imidazole (R04591, EC 6.3.2.6). Catalysed by phosphoribosylaminoimidazole-succinocarboxamide synthase: Alfi_2326.
Step 9: 1-(5'-Phosphoribosyl)-5-amino-4-(N-succinocarboxamide)-imidazole <=> 1-(5'-Phosphoribosyl)-5-amino-4-imidazolecarboxamide. 1-(5'-Phosphoribosyl)-5-amino-4-(N-succinocarboxamide)-imidazole <=> Fumarate + 1-(5'-Phosphoribosyl)-5-amino-4-imidazolecarboxamide (R04559, EC 4.3.2.2). Catalysed by adenylosuccinate lyase: Alfi_0612.
Step 10: 1-(5'-Phosphoribosyl)-5-amino-4-imidazolecarboxamide => 1-(5'-Phosphoribosyl)-5-formamido-4-imidazolecarboxamide. 10-Formyltetrahydrofolate + 1-(5'-Phosphoribosyl)-5-amino-4-imidazolecarboxamide <=> Tetrahydrofolate + 1-(5'-Phosphoribosyl)-5-formamido-4-imidazolecarboxamide (R04560, EC 2.1.2.3). Catalysed by phosphoribosylaminoimidazolecarboxamide formyltransferase / IMP cyclohydrolase: Alfi_2331.
Step 11: 1-(5'-Phosphoribosyl)-5-formamido-4-imidazolecarboxamide <=> IMP. IMP + H2O <=> 1-(5'-Phosphoribosyl)-5-formamido-4-imidazolecarboxamide (R01127, EC 3.5.4.10). Catalysed by phosphoribosylaminoimidazolecarboxamide formyltransferase / IMP cyclohydrolase: Alfi_2331.

Guanine ribonucleotide biosynthesis, IMP => GDP,GTP (module M00050, partly present)
Step 1: IMP => Xanthosine 5'-phosphate. IMP + NAD+ + H2O <=> Xanthosine 5'-phosphate + NADH + H+ (R01130, EC 1.1.1.205). Catalysed by IMP dehydrogenase: Alfi_2679.
Step 2: Xanthosine 5'-phosphate => GMP. ATP + Xanthosine 5'-phosphate + Ammonia <=> AMP + Diphosphate + GMP (R01230, EC 6.3.5.2). Catalysed by GMP synthase (glutamine-hydrolysing): Alfi_2681. Alternatively: ATP + Xanthosine 5'-phosphate + L-Glutamine + H2O <=> AMP + Diphosphate + GMP + L-Glutamate (R01231, EC 6.3.5.2). Catalysed by GMP synthase (glutamine-hydrolysing): Alfi_2681.
Step 3: GMP <=> GDP. ATP + GMP <=> ADP + GDP (R00332, EC 2.7.4.8). Catalysed by guanylate kinase: Alfi_3277.
Step 4: GDP <=> GTP. Reaction R00330. No gene is listed for this step.

Adenine ribonucleotide biosynthesis, IMP => ADP,ATP (module M00049, partly present)
Step 1: IMP => N6-(1,2-Dicarboxyethyl)-AMP. GTP + IMP + L-Aspartate <=> GDP + Orthophosphate + N6-(1,2-Dicarboxyethyl)-AMP (R01135, EC 6.3.4.4). Catalysed by adenylosuccinate synthase: Alfi_2895.
Step 2: N6-(1,2-Dicarboxyethyl)-AMP => AMP. N6-(1,2-Dicarboxyethyl)-AMP <=> Fumarate + AMP (R01083, EC 4.3.2.2). Catalysed by adenylosuccinate lyase: Alfi_0612.
Step 3: AMP <=> ADP. ATP + AMP <=> 2 ADP (R00127, EC 2.7.4.3). Catalysed by adenylate kinase: Alfi_1122.
Step 4: ADP <=> ATP. Reaction R00331. No gene is listed for this step.

Guanine ribonucleotide degradation, GMP => Urate (module M00959, partly present)
Step 1: GMP => Guanosine. GMP + H2O <=> Guanosine + Orthophosphate (R01227, EC 3.1.3.5). Catalysed by 5'/3'-nucleotidase: Alfi_1658; 5'-nucleotidase / UDP-sugar diphosphatase: Alfi_1132.
Step 2: Guanosine <=> Guanine. Guanosine + Orthophosphate <=> Guanine + alpha-D-Ribose 1-phosphate (R02147, EC 2.4.2.1). Catalysed by purine-nucleoside phosphorylase: Alfi_2491.
Step 3: Guanine => Xanthine. Reaction R01676. No gene is listed for this step.
Step 4: Xanthine => Urate. Reaction R02103 or R02107. No gene is listed for this step.

Further reactions
* IMP => Inosine. IMP + H2O <=> Inosine + Orthophosphate (R01126, EC 3.1.3.5). Catalysed by 5'/3'-nucleotidase: Alfi_1658; 5'-nucleotidase / UDP-sugar diphosphatase: Alfi_1132.
* AMP => Adenosine. AMP + H2O <=> Adenosine + Orthophosphate (R00183, EC 3.1.3.5). Catalysed by 5'/3'-nucleotidase: Alfi_1658; 5'-nucleotidase / UDP-sugar diphosphatase: Alfi_1132.
* Inosine <=> Hypoxanthine. Inosine + Orthophosphate <=> Hypoxanthine + alpha-D-Ribose 1-phosphate (R01863, EC 2.4.2.1). Catalysed by purine-nucleoside phosphorylase: Alfi_2491.
* D-Ribose 5-phosphate => 5-Phospho-alpha-D-ribose 1-diphosphate. ATP + D-Ribose 5-phosphate <=> AMP + 5-Phospho-alpha-D-ribose 1-diphosphate (R01049, EC 2.7.6.1). Catalysed by ribose-phosphate pyrophosphokinase: Alfi_2822.
* Hypoxanthine => IMP. IMP + Diphosphate <=> Hypoxanthine + 5-Phospho-alpha-D-ribose 1-diphosphate (R01132, EC 2.4.2.8). Catalysed by hypoxanthine phosphoribosyltransferase: Alfi_0130.
* Adenine <=> Deoxyadenosine. Deoxyadenosine + Orthophosphate <=> Adenine + 2-Deoxy-D-ribose 1-phosphate (R02557, EC 2.4.2.1). Catalysed by purine-nucleoside phosphorylase: Alfi_2491.
* Deoxyadenosine => dAMP. ATP + Deoxyadenosine <=> ADP + dAMP (R02089, EC 2.7.1.76). Catalysed by deoxyadenosine/deoxycytidine kinase: Alfi_0145.
* dAMP <=> dADP. ATP + dAMP <=> ADP + dADP (R01547, EC 2.7.4.3). Catalysed by adenylate kinase: Alfi_1122.
* dAMP <=> Deoxyadenosine. dAMP + H2O <=> Deoxyadenosine + Orthophosphate (R02088, EC 3.1.3.5). Catalysed by 5'/3'-nucleotidase: Alfi_1658; 5'-nucleotidase / UDP-sugar diphosphatase: Alfi_1132.
* Deoxyinosine <=> Hypoxanthine. Deoxyinosine + Orthophosphate <=> Hypoxanthine + 2-Deoxy-D-ribose 1-phosphate (R02748, EC 2.4.2.1). Catalysed by purine-nucleoside phosphorylase: Alfi_2491.
* Adenosine <=> Adenine. Adenosine + Orthophosphate <=> Adenine + alpha-D-Ribose 1-phosphate (R01561, EC 2.4.2.1). Catalysed by purine-nucleoside phosphorylase: Alfi_2491.
* Xanthine => Xanthosine 5'-phosphate. Xanthosine 5'-phosphate + Diphosphate <=> Xanthine + 5-Phospho-alpha-D-ribose 1-diphosphate (R02142, EC 2.4.2.8). Catalysed by hypoxanthine phosphoribosyltransferase: Alfi_0130.
* Xanthosine 5'-phosphate => Xanthosine. Xanthosine 5'-phosphate + H2O <=> Xanthosine + Orthophosphate (R02719, EC 3.1.3.5). Catalysed by 5'/3'-nucleotidase: Alfi_1658; 5'-nucleotidase / UDP-sugar diphosphatase: Alfi_1132.
* Xanthosine <=> Xanthine. Xanthosine + Orthophosphate <=> Xanthine + alpha-D-Ribose 1-phosphate (R02297, EC 2.4.2.1). Catalysed by purine-nucleoside phosphorylase: Alfi_2491.
* Urea => HCO3- + Ammonia. Urea + 2 H2O <=> HCO3- + 2 Ammonia (R13420, EC 3.5.1.5). Catalysed by urease subunit alpha: Alfi_1061; urease subunit beta: Alfi_1062; urease subunit gamma: Alfi_1063.
* ADP => dADP. dADP + Thioredoxin disulfide + H2O <=> Thioredoxin + ADP (R02017, EC 1.17.4.1). Catalysed by ribonucleoside-diphosphate reductase alpha chain: Alfi_1165.
* ATP => dATP. ATP + Formate <=> dATP + CO2 + H2O (R11634, EC 1.1.98.6). Catalysed by ribonucleoside-triphosphate reductase (formate): Alfi_2275.
* Guanine => GMP. GMP + Diphosphate <=> Guanine + 5-Phospho-alpha-D-ribose 1-diphosphate (R01229, EC 2.4.2.8). Catalysed by hypoxanthine phosphoribosyltransferase: Alfi_0130.
* GDP => dGDP. dGDP + Thioredoxin disulfide + H2O <=> GDP + Thioredoxin (R02019, EC 1.17.4.1). Catalysed by ribonucleoside-diphosphate reductase alpha chain: Alfi_1165.
* dGTP => dGMP. dGTP + H2O <=> dGMP + Diphosphate (R01855, EC 3.6.1.-). Catalysed by XTP/dITP diphosphohydrolase: Alfi_1505.
* dGMP <=> Deoxyguanosine. dGMP + H2O <=> Deoxyguanosine + Orthophosphate (R01968, EC 3.1.3.5). Catalysed by 5'/3'-nucleotidase: Alfi_1658; 5'-nucleotidase / UDP-sugar diphosphatase: Alfi_1132.
* dGMP <=> dGDP. ATP + dGMP <=> ADP + dGDP (R02090, EC 2.7.4.8). Catalysed by guanylate kinase: Alfi_3277.
* N6-Succino-2-amino-2'-deoxyadenylate => dZMP. N6-Succino-2-amino-2'-deoxyadenylate <=> dZMP + Fumarate (R12851, EC 4.3.2.2). Catalysed by adenylosuccinate lyase: Alfi_0612.
* dZMP => dZDP. dZMP + ATP <=> dZDP + ADP (R12852, EC 2.7.4.8). Catalysed by guanylate kinase: Alfi_3277.
* Deoxyguanosine <=> Guanine. Deoxyguanosine + Orthophosphate <=> Guanine + 2-Deoxy-D-ribose 1-phosphate (R01969, EC 2.4.2.1). Catalysed by purine-nucleoside phosphorylase: Alfi_2491.
* GTP => Guanosine 3'-diphosphate 5'-triphosphate. ATP + GTP <=> AMP + Guanosine 3'-diphosphate 5'-triphosphate (R00429, EC 2.7.6.5). Catalysed by GTP diphosphokinase / guanosine-3',5'-bis(diphosphate) 3'-diphosphatase: Alfi_0009, Alfi_1685.
* Guanosine 3',5'-bis(diphosphate) <=> GDP. Guanosine 3',5'-bis(diphosphate) + H2O <=> GDP + Diphosphate (R00336, EC 3.1.7.2). Catalysed by GTP diphosphokinase / guanosine-3',5'-bis(diphosphate) 3'-diphosphatase: Alfi_0009, Alfi_1685.
* GTP => dGTP. GTP + Formate <=> dGTP + CO2 + H2O (R11633, EC 1.1.98.6). Catalysed by ribonucleoside-triphosphate reductase (formate): Alfi_2275.
* ITP => IMP. ITP + H2O <=> IMP + Diphosphate (R00720, EC 3.6.1.66). Catalysed by XTP/dITP diphosphohydrolase: Alfi_1505.
* alpha-D-Ribose 1-phosphate <=> D-Ribose 5-phosphate (R01057, EC 5.4.2.2). Catalysed by phosphoglucomutase: Alfi_3304.
* XTP => Xanthosine 5'-phosphate. XTP + H2O <=> Xanthosine 5'-phosphate + Diphosphate (R02720, EC 3.6.1.66). Catalysed by XTP/dITP diphosphohydrolase: Alfi_1505.
* dITP => 2'-Deoxyinosine 5'-phosphate. dITP + H2O <=> 2'-Deoxyinosine 5'-phosphate + Diphosphate (R03531, EC 3.6.1.66). Catalysed by XTP/dITP diphosphohydrolase: Alfi_1505.
* 3'-AMP => Adenosine. 3'-AMP + H2O <=> Adenosine + Orthophosphate (R01562, EC 3.1.3.6). Catalysed by 5'/3'-nucleotidase: Alfi_1658.
* Guanosine 3'-phosphate => Guanosine. Guanosine 3'-phosphate + H2O <=> Guanosine + Orthophosphate (R02148, EC 3.1.3.6). Catalysed by 5'/3'-nucleotidase: Alfi_1658.

Modules complete in this genome
* De novo purine biosynthesis, PRPP + glutamine => IMP (M00048)
* PRPP biosynthesis, ribose-5P => PRPP (M00005)
